Organism: Leptidea sinapis. Proteins placed by automatic annotation (unreviewed entries).

Sub-pathway: kynurenate from L-kynurenine
Step 1 of 2: cysteine-S-conjugate beta-lyase (EC 4.4.1.13). Genes: LSINAPIS_LOCUS13369 (A0A5E4R1N9)
  an S-substituted L-cysteine + H2O = a thiol + pyruvate + NH4(+) [RHEA:18121]

Pathway: L-kynurenine degradation (amino-acid degradation) in Leptidea sinapis.
